AGORA2 Lactobacillus intestinalis ERR2221123: Respiration
Organism: Lactobacillus intestinalis ERR2221123
7 reactions and 10 genes.
Reactions are grouped by the subsystem they have in other AGORA2 strains.

- ADP [cytoplasm] + 4 H+ [extracellular] + phosphate [cytoplasm] → ATP [cytoplasm] + H2O [cytoplasm] + 3 H+ [cytoplasm]. ATP synthase (four protons for one ATP) (EC 3.6.3.14), encoded by ERR2221123.contigs.RAST.CDS.510 and unknown gene and ERR2221123.contigs.RAST.CDS.511 and unknown gene and ERR2221123.contigs.RAST.CDS.509 and ERR2221123.contigs.RAST.CDS.513 and unknown genes and ERR2221123.contigs.RAST.CDS.512.
- 2 H+ [cytoplasm] + 0.5 O2 [cytoplasm] + Ubiquinol-8 [cytoplasm] → H2O [cytoplasm] + 2 H+ [extracellular] + Ubiquinone-8 [cytoplasm]. cytochrome oxidase bd (ubiquinol-8: 2 protons) (EC 1.10.3.14), encoded by (ERR2221123.contigs.RAST.CDS.1608 and ERR2221123.contigs.RAST.CDS.1607) or unknown genes and ERR2221123.contigs.RAST.CDS.1609 and unknown genes and ERR2221123.contigs.RAST.CDS.1610).
- Hydrogen [cytoplasm] + 2 H+ [cytoplasm] + Ubiquinone-8 [cytoplasm] → 2 H+ [extracellular] + Ubiquinol-8 [cytoplasm]. hydrogenase (ubiquinone-8: 2 protons) (EC 1.12.99.6), encoded by unknown gene and ERR2221123.contigs.RAST.CDS.1607 and unknown genes.
- H+ + NADH + Ubiquinone-8 → NAD+ + Ubiquinol-8 in the cytoplasm. NADH dehydrogenase (ubiquinone-8 ) (EC 1.6.5.3), encoded by ERR2221123.contigs.RAST.CDS.1613.
- 2-Demethylmenaquinone 8 + H+ + NADH → 2-Demethylmenaquinol 8 + NAD+ in the cytoplasm. NADH dehydrogenase (demethylmenaquinone-8 & 0 protons) (EC 1.6.5.3), encoded by ERR2221123.contigs.RAST.CDS.1613.
- 2 H+ [cytoplasm] + Menaquinol 8 [cytoplasm] + 0.5 O2 [cytoplasm] → H2O [cytoplasm] + 2 H+ [extracellular] + Menaquinone 8 [cytoplasm]. cytochrome oxidase bd (menaquinol-8: 2 protons) (EC 1.10.3.12), encoded by ERR2221123.contigs.RAST.CDS.1607 or ERR2221123.contigs.RAST.CDS.1608.
- H+ + Menaquinone 8 + NADH → Menaquinol 8 + NAD+ in the cytoplasm. NADH dehydrogenase (menaquinone-8 & 0 protons) (EC 1.6.5.3), encoded by ERR2221123.contigs.RAST.CDS.1613.

Genes: ERR2221123.contigs.RAST.CDS.510, ERR2221123.contigs.RAST.CDS.511, ERR2221123.contigs.RAST.CDS.509, ERR2221123.contigs.RAST.CDS.513, ERR2221123.contigs.RAST.CDS.512, ERR2221123.contigs.RAST.CDS.1608, ERR2221123.contigs.RAST.CDS.1607, ERR2221123.contigs.RAST.CDS.1609, ERR2221123.contigs.RAST.CDS.1610, ERR2221123.contigs.RAST.CDS.1613